Organism: Zea mays Ms71
Source: MaizeGDB_E2P2_Ms71 E2P2 pathway table (computationally predicted pathway/genome database)

Steps:
1. D-glucopyranose 6-phosphate + NADP+ => 6-phospho D-glucono-1,5-lactone + NADPH + H+ (EC 1.1.1.49)
   enzyme: glucose-6-phosphate dehydrogenase (NADP(+)), encoded by Zm00035ab020390, Zm00035ab081450, Zm00035ab255170, Zm00035ab410370, Zm00035ab436130, Zm00035ab453890
2. 6-phospho D-glucono-1,5-lactone + H2O => H+ + D-gluconate 6-phosphate (EC 3.1.1.31)
   enzyme: 6-phosphogluconolactonase, encoded by Zm00035ab020610, Zm00035ab041290, Zm00035ab105960, Zm00035ab340130
3. D-gluconate 6-phosphate + NADP+ => D-ribulose 5-phosphate + CO2 + NADPH (EC 1.1.1.44)
   enzyme: phosphogluconate dehydrogenase (NADP(+)-dependent, decarboxylating), encoded by Zm00035ab146360, Zm00035ab175040, Zm00035ab278350

Genes (13): Zm00035ab020390, Zm00035ab081450, Zm00035ab255170, Zm00035ab410370, Zm00035ab436130, Zm00035ab453890, Zm00035ab020610, Zm00035ab041290, Zm00035ab105960, Zm00035ab340130, Zm00035ab146360, Zm00035ab175040, Zm00035ab278350

This is the pathway pentose phosphate pathway (oxidative branch) I

Identifier: OXIDATIVEPENT-PWY
Pathway class: Pentose Phosphate Pathways
Linked pathways: D-ribulose 5-phosphate -> pentose phosphate pathway (non-oxidative branch); D-gluconate 6-phosphate -> Entner-Doudoroff shunt
Evidence in the reference record: experimental

Summary (from the reference record of this pathway):
General Information: The pentose phosphate pathway is an alternative way of oxidizing glucose. This oxidation is coupled with NADPH synthesis. The pathway has two primary reaction sequences: the pentose phosphate pathway (oxidative branch) I and the pentose phosphate pathway (non-oxidative branch). In the former (the branch represented here), β-D-glucose 6-phosphate is oxidized to D-ribulose 5-phosphate; this step is the source of reducing equivalents for biosynthesis reactions in the shape of NADPH. The subsequent non-oxidative portion represents a series of transaldolase and transketolase reactions, in which D-ribulose 5-phosphate is converted into β-D-fructofuranose 6-phosphate and D-glyceraldehyde 3-phosphate. As a result this pathway is a source of reducing power and is also important for the conversion of hexoses to pentoses. This pathway is usually understood to be cytosolic. However, it was shown in spinach that the complete set of pentose phosphate pathway enzymes could be found in the chloroplasts of leaf cells, whereas only enzymes covering the first two steps of the pathway could be found in the cytosol [PMID 12228497].
